# RNA biosynthesis > transcriptional regulation > Homeobox  transcription factor superfamily > transcription factor (HD-ZIP III)

Organism: Elaeis guineensis
Source: MapMan bin assignment (PLAZA 5.0)

Genes assigned to this bin (5):
p5.00_sc00161_p0016, p5.00_sc00205_p0023, p5.00_sc00247_p0007, p5.00_sc00001_p0157, p5.00_sc00071_p0105

Identifier: 15.5.3.2
Parent bin: RNA biosynthesis > transcriptional regulation > Homeobox  transcription factor superfamily
